# Secondary metabolism > phenolics > flavonoid biosynthesis > flavones

Organism: Trifolium pratense
Source: MapMan bin assignment (PLAZA 5.0)

Secondary metabolism > phenolics > flavonoid biosynthesis > flavones > type-I flavone synthase (1):
- TPR.G33388

Identifier: 9.2.2.4
Parent bin: Secondary metabolism > phenolics > flavonoid biosynthesis
Child terms with annotated genes: Secondary metabolism > phenolics > flavonoid biosynthesis > flavones > type-I flavone synthase (1)
